UMP biosynthesis via salvage pathway in Mesotoga infera

Class: Pyrimidine metabolism. Proteins placed by automatic annotation (unreviewed entries).

Sub-pathway: UMP from uracil
Step 1 of 1: uracil phosphoribosyltransferase (EC 2.4.2.9). Genes: upp (MESINF_1822, A0A7Z7PR88)
  UMP + diphosphate = 5-phospho-alpha-D-ribose 1-diphosphate + uracil [RHEA:13017]

Not placed at a step:
Other members. Genes: MESINF_1739 (A0A7Z7LFJ2)
